L-arabinose degradation via L-ribulose in Siccibacter turicensis

Class: Carbohydrate degradation. Proteins placed by automatic annotation (unreviewed entries).

Sub-pathway: D-xylulose 5-phosphate from L-arabinose (bacterial route)
Step 1 of 3: L-arabinose isomerase (EC 5.3.1.4). Genes: araA (C7G83_14900, A0A2P8VH84)
  beta-L-arabinopyranose = L-ribulose [RHEA:14821]
Step 2 of 3: ribulokinase (EC 2.7.1.16). Genes: araB (C7G83_14905, A0A2P8VH81)
  L-ribulose + ATP = L-ribulose 5-phosphate + ADP + H(+) [RHEA:22072]
  D-ribulose + ATP = D-ribulose 5-phosphate + ADP + H(+) [RHEA:17601]
Step 3 of 3: L-ribulose-5-phosphate 4-epimerase (EC 5.1.3.4). Genes: araD (C7G83_14895, A0A2P8VH40)
  L-ribulose 5-phosphate = D-xylulose 5-phosphate [RHEA:22368]
